Protein modification > phosphorylation > protein tyrosine phosphatase (PTP) superfamily > PTP phosphatase (LMW)
Brassica rapa, MapMan bin assignment (PLAZA 5.0)

Identifier: 18.4.24.2
Parent bin: Protein modification > phosphorylation > protein tyrosine phosphatase (PTP) superfamily

Genes assigned to this bin (1):
- BraA06t25266Z
